Organism: Selaginella moellendorffii
Source: MapMan bin assignment (PLAZA 5.0)

Genes assigned to this bin (2):
- SMO196G0186
- SMO147G0396

MapMan bin: RNA biosynthesis > RNA polymerase II-dependent transcription > transcription co-activation > SAGA complex > SPT recruitment module > component ADA1
Identifier: 15.3.4.3.3.2
Parent bin: RNA biosynthesis > RNA polymerase II-dependent transcription > transcription co-activation > SAGA complex > SPT recruitment module
